Polypeptide chain elongation in Paracoccus contaminans

Class: Protein biosynthesis. Proteins placed by automatic annotation (unreviewed entries).

Other members. Genes: efp (B0A89_06110, A0A1W6CWK7)
